Pathway: Pyrimidine metabolism - Proteiniphilum saccharofermentans
KEGG pathway psac00240
Organism: Proteiniphilum saccharofermentans (Prokaryotes > Bacteria > Bacteroidota > Proteiniphilum)
The steps and any description are KEGG's general ones. This genome's genes are matched to them by orthology.
Class: Metabolism > Nucleotide metabolism

## De novo pyrimidine biosynthesis, glutamine (+ PRPP) => UMP (module M00051, complete in this genome)
1. L-Glutamine => Carbamoyl phosphate. 2 ATP + L-Glutamine + HCO3- + H2O <=> 2 ADP + Orthophosphate + L-Glutamate + Carbamoyl phosphate (R00575, EC 6.3.5.5). Catalysed by carbamoyl-phosphate synthase large subunit: arg4 (PSM36_1668), pyr1-3 (PSM36_1669); carbamoyl-phosphate synthase small subunit: CPA1 (PSM36_1667).
2. Carbamoyl phosphate => N-Carbamoyl-L-aspartate. Carbamoyl phosphate + L-Aspartate <=> Orthophosphate + N-Carbamoyl-L-aspartate (R01397, EC 2.1.3.2). Catalysed by aspartate carbamoyltransferase catalytic subunit: pyrB (PSM36_2038); aspartate carbamoyltransferase regulatory subunit: pyrI (PSM36_2039).
3. N-Carbamoyl-L-aspartate <=> (S)-Dihydroorotate. (S)-Dihydroorotate + H2O <=> N-Carbamoyl-L-aspartate (R01993, EC 3.5.2.3). Catalysed by dihydroorotase: PSM36_2472.
4. (S)-Dihydroorotate <=> Orotate. (S)-Dihydroorotate + Fumarate <=> Orotate + Succinate (R01867, EC 1.3.98.1). Catalysed by dihydroorotate dehydrogenase (fumarate): PSM36_0452, PSM36_3125. Alternatively: (S)-Dihydroorotate + NAD+ <=> Orotate + H+ + NADH (R01869, EC 1.3.1.14). Catalysed by dihydroorotate dehydrogenase electron transfer subunit: PSM36_1864; dihydroorotate dehydrogenase (NAD+) catalytic subunit: pyrD (PSM36_1863).
5. Orotate + 5-Phospho-alpha-D-ribose 1-diphosphate <=> Orotidine 5'-phosphate. Orotidine 5'-phosphate + Diphosphate <=> Orotate + 5-Phospho-alpha-D-ribose 1-diphosphate (R01870, EC 2.4.2.10). Catalysed by orotate phosphoribosyltransferase: pyrE (PSM36_3360).
6. Orotidine 5'-phosphate => UMP. Orotidine 5'-phosphate <=> UMP + CO2 (R00965, EC 4.1.1.23). Catalysed by orotidine-5'-phosphate decarboxylase: pyrF (PSM36_1842).

## Pyrimidine ribonucleotide biosynthesis, UMP => UDP/UTP,CDP/CTP (module M00052, complete in this genome)
1. UMP <=> UDP. ATP + UMP <=> ADP + UDP (R00158, EC 2.7.4.22). Catalysed by uridylate kinase: pyrH (PSM36_0666).
2. UDP <=> UTP. ATP + UDP <=> ADP + UTP (R00156, EC 2.7.4.6). Catalysed by nucleoside-diphosphate kinase: ndk (PSM36_2410).
3. UTP => CTP. ATP + UTP + Ammonia <=> ADP + Orthophosphate + CTP (R00571, EC 6.3.4.2). Catalysed by CTP synthase: pyrG (PSM36_1352). Alternatively: ATP + UTP + L-Glutamine + H2O <=> ADP + Orthophosphate + CTP + L-Glutamate (R00573, EC 6.3.4.2). Catalysed by CTP synthase: pyrG.
4. CTP <=> CDP. ATP + CDP <=> ADP + CTP (R00570, EC 2.7.4.6). Catalysed by nucleoside-diphosphate kinase: ndk.

## Deoxyribonucleotide biosynthesis, ADP/GDP/CDP/UDP => dATP/dGTP/dCTP/dUTP (module M00053, complete in this genome)
1. ADP => dADP. dADP + Thioredoxin disulfide + H2O <=> Thioredoxin + ADP (R02017, EC 1.17.4.1). Catalysed by ribonucleoside-diphosphate reductase alpha chain: PSM36_2363, nrdE (PSM36_1822); ribonucleoside-diphosphate reductase beta chain: nrdF (PSM36_1821).
2. dADP => dATP. ATP + dADP <=> ADP + dATP (R01137, EC 2.7.4.6). Catalysed by nucleoside-diphosphate kinase: ndk.
3. New starting compound: GDP => dGDP. dGDP + Thioredoxin disulfide + H2O <=> GDP + Thioredoxin (R02019, EC 1.17.4.1). Catalysed by ribonucleoside-diphosphate reductase alpha chain: PSM36_2363, nrdE; ribonucleoside-diphosphate reductase beta chain: nrdF.
4. dGDP => dGTP. ATP + dGDP <=> ADP + dGTP (R01857, EC 2.7.4.6). Catalysed by nucleoside-diphosphate kinase: ndk.
5. New starting compound: CDP => dCDP. dCDP + Thioredoxin disulfide + H2O <=> Thioredoxin + CDP (R02024, EC 1.17.4.1). Catalysed by ribonucleoside-diphosphate reductase alpha chain: PSM36_2363, nrdE; ribonucleoside-diphosphate reductase beta chain: nrdF.
6. dCDP <=> dCTP. ATP + dCDP <=> ADP + dCTP (R02326, EC 2.7.4.6). Catalysed by nucleoside-diphosphate kinase: ndk.
7. New starting compound: UDP => dUDP. dUDP + Thioredoxin disulfide + H2O <=> Thioredoxin + UDP (R02018, EC 1.17.4.1). Catalysed by ribonucleoside-diphosphate reductase alpha chain: PSM36_2363, nrdE; ribonucleoside-diphosphate reductase beta chain: nrdF.
8. dUDP <=> dUTP. ATP + dUDP <=> ADP + dUTP (R02331, EC 2.7.4.6). Catalysed by nucleoside-diphosphate kinase: ndk.

## Pyrimidine deoxyribonucleotide biosynthesis, UDP => dTTP (module M00938, partly present)
1. UDP => dUDP. Reaction R02018 (PSM36_2363, nrdE, nrdF), as in step 7 of module M00053.
2. dUDP <=> dUTP. Reaction R02331 (ndk), as in step 8 of module M00053.
3. dUTP => dUMP. dUTP + H2O <=> dUMP + Diphosphate (R02100, EC 3.6.1.23). Catalysed by dUTP diphosphatase: dut (PSM36_2567).
4. dUMP => dTMP. dUMP + 5,10-Methylenetetrahydrofolate <=> Dihydrofolate + dTMP (R02101, EC 2.1.1.45). Catalysed by thymidylate synthase: thyA (PSM36_2008).
5. dTMP => dTDP. Reaction R02094. No gene is listed for this step.
6. dTDP <=> dTTP. ATP + dTDP <=> ADP + dTTP (R02093, EC 2.7.4.6). Catalysed by nucleoside-diphosphate kinase: ndk.

## Further reactions
3-Oxopropanoate => 3-Hydroxypropanoate. 3-Hydroxypropanoate + NADP+ <=> 3-Oxopropanoate + NADPH + H+ (R09289, EC 1.1.1.-). Catalysed by 3-hydroxy acid dehydrogenase / malonic semialdehyde reductase: ydfG (PSM36_1115).
Uracil => UMP. UMP + Diphosphate <=> Uracil + 5-Phospho-alpha-D-ribose 1-diphosphate (R00966, EC 2.4.2.9). Catalysed by uracil phosphoribosyltransferase: upp (PSM36_3392).
UMP => Uridine. UMP + H2O <=> Uridine + Orthophosphate (R00963, EC 3.1.3.5). Catalysed by 5'-nucleotidase: PSM36_2457; 5'/3'-nucleotidase: surE (PSM36_0254).
Uridine => UMP. ATP + Uridine <=> ADP + UMP (R00964, EC 2.7.1.48). Catalysed by uridine kinase: PSM36_2270.
Uridine => UMP. UTP + Uridine <=> UDP + UMP (R00967). Catalysed by uridine kinase: PSM36_2270.
Uridine => UMP. GTP + Uridine <=> GDP + UMP (R00968, EC 2.7.1.48). Catalysed by uridine kinase: PSM36_2270.
Uridine => UMP. ITP + Uridine <=> IDP + UMP (R00970). Catalysed by uridine kinase: PSM36_2270.
Uridine <=> Uracil. Uridine + Orthophosphate <=> Uracil + alpha-D-Ribose 1-phosphate (R01876, EC 2.4.2.3). Catalysed by uridine phosphorylase: PSM36_2559.
Uridine => UMP. dGTP + Uridine <=> dGDP + UMP (R01880). Catalysed by uridine kinase: PSM36_2270.
Uridine => UMP. dTTP + Uridine <=> dTDP + UMP (R02097). Catalysed by uridine kinase: PSM36_2270.
Uridine => UMP. dCTP + Uridine <=> dCDP + UMP (R02327). Catalysed by uridine kinase: PSM36_2270.
Uridine => UMP. dUTP + Uridine <=> dUDP + UMP (R02332). Catalysed by uridine kinase: PSM36_2270.
dUMP => Deoxyuridine. dUMP + H2O <=> Deoxyuridine + Orthophosphate (R02102, EC 3.1.3.5). Catalysed by 5'-nucleotidase: PSM36_2457; 5'/3'-nucleotidase: surE.
Deoxyuridine => dUMP. ATP + Deoxyuridine <=> ADP + dUMP (R02099, EC 2.7.1.21). Catalysed by thymidine kinase: tdk (PSM36_2979).
Deoxyuridine <=> Uracil. Deoxyuridine + Orthophosphate <=> Uracil + 2-Deoxy-D-ribose 1-phosphate (R02484, EC 2.4.2.3). Catalysed by uridine phosphorylase: PSM36_2559.
dTMP => Thymidine. dTMP + H2O <=> Thymidine + Orthophosphate (R01569, EC 3.1.3.5). Catalysed by 5'-nucleotidase: PSM36_2457; 5'/3'-nucleotidase: surE.
Thymidine => dTMP. ATP + Thymidine <=> ADP + dTMP (R01567, EC 2.7.1.21). Catalysed by thymidine kinase: tdk.
dTTP => dTMP. dTTP + H2O <=> dTMP + Diphosphate (R11323, EC 3.6.1.-). Catalysed by nucleoside triphosphate pyrophosphatase: PSM36_3286.
UTP => UMP. UTP + H2O <=> UMP + Diphosphate (R00662, EC 3.6.1.-). Catalysed by nucleoside triphosphate pyrophosphatase: PSM36_3286.
UTP => dUTP. UTP + Formate <=> dUTP + CO2 + H2O (R11635, EC 1.1.98.6). Catalysed by ribonucleoside-triphosphate reductase (formate): PSM36_1807.
CTP => CMP. CTP + H2O <=> CMP + Diphosphate (R00515, EC 3.6.1.-). Catalysed by nucleoside triphosphate pyrophosphatase: PSM36_3286.
Cytidine => CMP. ATP + Cytidine <=> ADP + CMP (R00513, EC 2.7.1.48). Catalysed by uridine kinase: PSM36_2270.
CMP => Cytidine. CMP + H2O <=> Cytidine + Orthophosphate (R00511, EC 3.1.3.5). Catalysed by 5'-nucleotidase: PSM36_2457; 5'/3'-nucleotidase: surE.
Cytidine => CMP. UTP + Cytidine <=> UDP + CMP (R00516). Catalysed by uridine kinase: PSM36_2270.
CMP <=> CDP. ATP + CMP <=> ADP + CDP (R00512, EC 2.7.4.25). Catalysed by CMP/dCMP kinase: cmk (PSM36_2137).
dCMP => dUMP. dCMP + H2O <=> dUMP + Ammonia (R01663, EC 3.5.4.12). Catalysed by dCMP deaminase: PSM36_2634.
dCMP => Deoxycytidine. dCMP + H2O <=> Deoxycytidine + Orthophosphate (R01664, EC 3.1.3.5). Catalysed by 5'-nucleotidase: PSM36_2457; 5'/3'-nucleotidase: surE.
dCMP <=> dCDP. ATP + dCMP <=> ADP + dCDP (R01665, EC 2.7.4.25). Catalysed by CMP/dCMP kinase: cmk.
2'-Deoxy-5-hydroxymethylcytidine-5'-diphosphate => 2'-Deoxy-5-hydroxymethylcytidine-5'-triphosphate. 2'-Deoxy-5-hydroxymethylcytidine-5'-diphosphate + ATP <=> 2'-Deoxy-5-hydroxymethylcytidine-5'-triphosphate + ADP (R00139, EC 2.7.4.6). Catalysed by nucleoside-diphosphate kinase: ndk.
Deoxycytidine => Deoxyuridine. Deoxycytidine + H2O <=> Deoxyuridine + Ammonia (R02485, EC 3.5.4.5). Catalysed by cytidine deaminase: PSM36_0700.
Cytidine => CMP. GTP + Cytidine <=> GDP + CMP (R00517, EC 2.7.1.48). Catalysed by uridine kinase: PSM36_2270.
Cytidine => CMP. dATP + Cytidine <=> dADP + CMP (R01548). Catalysed by uridine kinase: PSM36_2270.
Cytidine => Uridine. Cytidine + H2O <=> Uridine + Ammonia (R01878, EC 3.5.4.5). Catalysed by cytidine deaminase: PSM36_0700.
Cytidine => CMP. dGTP + Cytidine <=> dGDP + CMP (R02091). Catalysed by uridine kinase: PSM36_2270.
Cytidine => CMP. dCTP + Cytidine <=> dCDP + CMP (R02371). Catalysed by uridine kinase: PSM36_2270.
Cytidine => CMP. dUTP + Cytidine <=> dUDP + CMP (R02372). Catalysed by uridine kinase: PSM36_2270.
CTP => dCTP. CTP + Formate <=> dCTP + CO2 + H2O (R11636, EC 1.1.98.6). Catalysed by ribonucleoside-triphosphate reductase (formate): PSM36_1807.
3'-UMP => Uridine. 3'-UMP + H2O <=> Uridine + Orthophosphate (R01877, EC 3.1.3.6). Catalysed by 5'/3'-nucleotidase: surE.
3'-CMP => Cytidine. 3'-CMP + H2O <=> Cytidine + Orthophosphate (R02370, EC 3.1.3.6). Catalysed by 5'/3'-nucleotidase: surE.

## Compounds on the reference map, across all species
UDP; DNA; RNA; CMP; CTP; L-Glutamine; UTP; Urea; beta-Alanine; UMP; Uracil; CDP; 5-Phospho-alpha-D-ribose 1-diphosphate; Carbamoyl phosphate; Thymine; Thymidine; 3-Oxopropanoate; dCMP; Orotate; Uridine; (S)-Dihydroorotate; dTDP; dTMP; dUMP; Cytosine; Malonate; 5,6-Dihydrouracil; N-Carbamoyl-L-aspartate; dCTP; dTTP; dUTP; Cytidine; Deoxyuridine; 2-Deoxy-D-ribose 1-phosphate; dCDP; Barbiturate; Deoxycytidine; 3-Hydroxypropanoate; Orotidine 5'-phosphate; Pseudouridine 5'-phosphate; (R)-3-Amino-2-methylpropanoate; dUDP; 3'-UMP; Carbamate; Pseudouridine; Methylmalonate; 2',3'-Cyclic CMP; 2',3'-Cyclic UMP; 5-Methylcytosine; 3-Ureidopropionate; 5-Hydroxymethyldeoxycytidylate; 5-Methylbarbiturate; 3'-CMP; P1,P4-Bis(5'-uridyl) tetraphosphate; 2'-Deoxy-5-hydroxymethylcytidine-5'-diphosphate; 2'-Deoxy-5-hydroxymethylcytidine-5'-triphosphate; 3-Oxo-3-ureidopropanoate; (Z)-3-Ureidoacrylate peracid; (Z)-3-Peroxyaminoacrylate; Aminoacrylate; Ureidoacrylate; 3-Oxo-3-ureidoisobutyrate; (R)-5,6-Dihydrothymine; (R)-3-Ureidoisobutyrate

## Modules complete in this genome
De novo pyrimidine biosynthesis, glutamine (+ PRPP) => UMP (M00051)
Pyrimidine ribonucleotide biosynthesis, UMP => UDP/UTP,CDP/CTP (M00052)
Deoxyribonucleotide biosynthesis, ADP/GDP/CDP/UDP => dATP/dGTP/dCTP/dUTP (M00053)

## Related pathways
Pentose phosphate pathway; Arginine biosynthesis; Alanine, aspartate and glutamate metabolism; Valine, leucine and isoleucine degradation; beta-Alanine metabolism
